# Starch and sucrose metabolism - Streptomyces collinus
KEGG pathway sci00500
Organism: Streptomyces collinus (Prokaryotes > Bacteria > Actinomycetota > Streptomyces)
Projected from a reference pathway through KEGG orthologs, so not all of it need apply to this organism.
Only part of this genome's gene assignments is listed here.
Class: Metabolism > Carbohydrate metabolism

Trehalose biosynthesis, D-glucose-1P => trehalose (module M00565, partly present)
1. D-Glucose 1-phosphate => ADP-glucose. ATP + D-Glucose 1-phosphate <=> Diphosphate + ADP-glucose (R00948, EC 2.7.7.27). Catalysed by glucose-1-phosphate adenylyltransferase: glgC (B446_31760).
2. ADP-glucose => Amylose. Reaction R02421.
3. Amylose <=> Starch (R02110, EC 2.4.1.18). Catalysed by 1,4-alpha-glucan branching enzyme: B446_04155, B446_25485.
4. Starch => Maltodextrin. Starch + n H2O <=> (n+1) Maltodextrin (R11261, EC 3.2.1.68). Catalysed by isoamylase: B446_04125, B446_25575, B446_28555.
5. Maltodextrin <=> 1-alpha-D-[(1->4)-alpha-D-Glucosyl](n-1)-alpha-D-glucopyranoside (R01824, EC 5.4.99.15). Catalysed by (1->4)-alpha-D-glucan 1-alpha-D-glucosylmutase: B446_28550.
6. 1-alpha-D-[(1->4)-alpha-D-Glucosyl](n-1)-alpha-D-glucopyranoside => alpha,alpha-Trehalose. 1-alpha-D-[(1->4)-alpha-D-Glucosyl](n-1)-alpha-D-glucopyranoside + H2O <=> alpha,alpha-Trehalose + Maltodextrin (R11256, EC 3.2.1.141). Catalysed by maltooligosyltrehalose trehalohydrolase: B446_28530.

Glycogen degradation, glycogen => glucose-6P (module M00855, partly present)
1. Starch => D-Glucose 1-phosphate. Starch + Orthophosphate <=> Amylose + D-Glucose 1-phosphate (R02111, EC 2.4.1.1). Catalysed by glycogen phosphorylase: B446_25505; 4-alpha-glucanotransferase: B446_14080.
2. D-Glucose 1-phosphate <=> D-Glucose 6-phosphate (R08639, EC 5.4.2.2). Catalysed by phosphoglucomutase: B446_03740.

Further reactions
  D-Glucose 1-phosphate => UDP-glucose. UTP + D-Glucose 1-phosphate <=> Diphosphate + UDP-glucose (R00289, EC 2.7.7.9). Catalysed by UTP--glucose-1-phosphate uridylyltransferase: B446_06825, B446_16500.
  D-Glucose => D-Glucose 6-phosphate. ATP + D-Glucose <=> ADP + D-Glucose 6-phosphate (R00299, EC 2.7.1.2). Catalysed by glucokinase: B446_05540, B446_11150, B446_17525, B446_29355.
  alpha,alpha-Trehalose => D-Glucose + beta-D-Glucose 1-phosphate. alpha,alpha-Trehalose + Orthophosphate <=> D-Glucose + beta-D-Glucose 1-phosphate (R02727, EC 2.4.1.64). Catalysed by alpha,alpha-trehalose phosphorylase: B446_01850, B446_33440.
  D-Glucose 6-phosphate <=> D-Fructose 6-phosphate (R00771, EC 5.3.1.9). Catalysed by glucose-6-phosphate isomerase: pgi1 (B446_10110), pgi2 (B446_30415).
  UDP-glucose + D-Glucose 6-phosphate => alpha,alpha'-Trehalose 6-phosphate. UDP-glucose + alpha-D-Glucose 6-phosphate <=> UDP + alpha,alpha'-Trehalose 6-phosphate (R02737, EC 2.4.1.15). Catalysed by trehalose 6-phosphate synthase: B446_17505.
  alpha,alpha'-Trehalose 6-phosphate => alpha,alpha-Trehalose. alpha,alpha'-Trehalose 6-phosphate + H2O <=> alpha,alpha-Trehalose + Orthophosphate (R02778, EC 3.1.3.12). Catalysed by trehalose 6-phosphate phosphatase: B446_17510.
  alpha,alpha-Trehalose => alpha,alpha'-Trehalose 6-phosphate. alpha,alpha-Trehalose + Protein N(pi)-phospho-L-histidine <=> alpha,alpha'-Trehalose 6-phosphate + Protein histidine (R02780, EC 2.7.1.201). Catalysed by sugar PTS system EIIA component: B446_07160.
  D-Glucose 1-phosphate + ADP-glucose => alpha-Maltose 1-phosphate. ADP-glucose + D-Glucose 1-phosphate <=> ADP + alpha-Maltose 1-phosphate (R11530, EC 2.4.1.342). Catalysed by alpha-maltose-1-phosphate synthase: B446_31755.
  alpha-Maltose 1-phosphate => Amylose. alpha-Maltose 1-phosphate + Amylose(n) <=> Orthophosphate + Amylose(n+2) (R09994, EC 2.4.99.16). Catalysed by starch synthase (maltosyl-transferring): B446_04140, B446_25500.
  Cellulose => Cellobiose. Cellulose + H2O <=> Cellulose + Cellobiose (R02886, EC 3.2.1.91). Catalysed by cellulose 1,4-beta-cellobiosidase: B446_30105.
  Cellobiose => D-Glucose. Cellobiose + H2O <=> 2 D-Glucose (R00306, EC 3.2.1.21). Catalysed by beta-glucosidase: B446_12495, B446_25960; beta-glucosidase: B446_13055, B446_14765, B446_30230.
  6-Phospho-beta-D-glucosyl-(1,4)-D-glucose => D-Glucose 6-phosphate + D-Glucose. 6-Phospho-beta-D-glucosyl-(1,4)-D-glucose + H2O <=> D-Glucose + D-Glucose 6-phosphate (R00839, EC 3.2.1.86). Catalysed by 6-phospho-beta-glucosidase: B446_14145, B446_30455.
  Cellulose => Cellodextrin. Cellulose + H2O <=> Cellulose + Cellodextrin (R11307, EC 3.2.1.4). Catalysed by endoglucanase: B446_30100.
  Cellodextrin => Cellobiose + D-Glucose. Cellodextrin + (n-2) H2O <=> (n-2) D-Glucose + Cellobiose (R02887, EC 3.2.1.21). Catalysed by beta-glucosidase: B446_12495, B446_25960; beta-glucosidase: B446_13055, B446_14765, B446_30230.
  Cellodextrin <=> Cellobiose (R11308, EC 3.2.1.4, 3.2.1.91). Catalysed by endoglucanase: B446_30100; cellulose 1,4-beta-cellobiosidase: B446_30105.
  Starch <=> Dextrin + Maltose (R02112, EC 3.2.1.1). Catalysed by alpha-amylase: B446_11680; maltose alpha-D-glucosyltransferase / alpha-amylase: B446_04145, B446_25495.
  Maltose => D-Glucose. Maltose + H2O <=> 2 D-Glucose (R00028, EC 3.2.1.20). Catalysed by alpha-glucosidase: B446_07180, B446_10085, B446_11685, B446_19670, B446_30520.
  Maltose <=> alpha,alpha-Trehalose (R01557, EC 5.4.99.16). Catalysed by maltose alpha-D-glucosyltransferase / alpha-amylase: B446_04145, B446_25495.
  Maltose => Maltose 6'-phosphate. Protein N(pi)-phospho-L-histidine + Maltose <=> Protein histidine + Maltose 6'-phosphate (R04111, EC 2.7.1.208). Catalysed by sugar PTS system EIIA component: B446_07160.
  Maltose => D-Glucose + Amylose. Amylose + n D-Glucose <=> n Maltose (R05196, EC 2.4.1.25). Catalysed by 4-alpha-glucanotransferase: B446_14080.
  Maltose => alpha-Maltose 1-phosphate. ATP + Maltose <=> ADP + alpha-Maltose 1-phosphate (R09945, EC 2.7.1.175). Catalysed by maltokinase: B446_04150, B446_25490.
  Maltodextrin => Maltose. Maltodextrin + H2O <=> Maltose (R11262, EC 3.2.1.1). Catalysed by alpha-amylase: B446_11680; maltose alpha-D-glucosyltransferase / alpha-amylase: B446_04145, B446_25495.
  Sucrose => D-Glucose + D-Fructose. Sucrose + H2O <=> D-Fructose + D-Glucose (R00801, EC 3.2.1.20). Catalysed by alpha-glucosidase: B446_07180, B446_10085, B446_11685, B446_19670, B446_30520.
  D-Fructose => D-Fructose 6-phosphate. ATP + D-Fructose <=> ADP + D-Fructose 6-phosphate (R00760, EC 2.7.1.4). Catalysed by fructokinase: B446_10180.
  Sucrose => Sucrose 6-phosphate. Sucrose + Protein N(pi)-phospho-L-histidine <=> Sucrose 6-phosphate + Protein histidine (R00811, EC 2.7.1.211). Catalysed by sucrose PTS system EIIBCA or EIIBC component: B446_17440.
  beta-D-Glucoside => D-Glucose. beta-D-Glucoside + H2O <=> D-Glucose + ROH (R03527, EC 3.2.1.21). Catalysed by beta-glucosidase: B446_12495, B446_25960; beta-glucosidase: B446_13055, B446_14765, B446_30230.
